# Exopolysaccharide biosynthesis - Eubacterium siraeum V10Sc8a
KEGG pathway esr00543
Organism: Eubacterium siraeum V10Sc8a (Prokaryotes > Bacteria > Clostridia > unclassified Oscillospiraceae)
Projected from a reference pathway through KEGG orthologs, so not all of it need apply to this organism.
Class: Metabolism > Glycan biosynthesis and metabolism

Genes
ES1_12430: Predicted membrane protein involved in D-alanine export [K19294]
ES1_21010: Predicted membrane protein involved in D-alanine export [K19294]
ES1_03280: serine O-acetyltransferase [K00640; EC 2.3.1.30]
